# Gorai.008G115200 targets (part 7 of 7)

Organism: Gossypium raimondii
Source: PlantRegMap
Method: promoter scan with the factor's binding motif, no further support

Genes with the motif in their promoter, continued:
Gorai.009G397800 Gorai.006G184100 Gorai.002G101900 Gorai.001G003200 Gorai.005G078600 Gorai.007G268800 Gorai.007G362000 Gorai.007G122800 Gorai.001G037900 Gorai.002G132500 Gorai.005G241000 Gorai.004G261900 Gorai.005G200100 Gorai.010G153400 Gorai.004G020600 Gorai.013G200400 Gorai.002G015000 Gorai.009G082000 Gorai.004G011100 Gorai.011G224800 Gorai.006G269800 Gorai.012G010200 Gorai.012G090200 Gorai.004G273700 Gorai.001G267000
Gorai.009G043500 Gorai.004G011900 Gorai.006G084500 Gorai.008G188500 Gorai.006G067100 Gorai.008G226800 Gorai.013G150700 Gorai.003G146700 Gorai.001G269000 Gorai.008G235600 Gorai.011G186500 Gorai.003G155000 Gorai.010G208100 Gorai.006G201700 Gorai.011G198300 Gorai.002G144700 Gorai.013G037300 Gorai.004G118200 Gorai.001G252900 Gorai.005G175000 Gorai.004G120700 Gorai.011G077100 Gorai.005G267300 Gorai.009G121700 Gorai.013G136900
Gorai.002G220300 Gorai.007G375600 Gorai.008G012900 Gorai.012G094900 Gorai.007G290600 Gorai.N005900 Gorai.001G227000 Gorai.002G219900 Gorai.013G116300 Gorai.013G218600 Gorai.011G126600 Gorai.005G033200 Gorai.002G067800 Gorai.004G118800 Gorai.001G027000 Gorai.012G164900 Gorai.005G022700 Gorai.004G048100 Gorai.001G178500 Gorai.008G038200 Gorai.001G091900 Gorai.012G088700 Gorai.005G204800 Gorai.002G023800 Gorai.008G029100
Gorai.004G254600 Gorai.N016100 Gorai.011G124600 Gorai.006G151200 Gorai.004G042000 Gorai.004G201900 Gorai.004G257000 Gorai.011G173600 Gorai.007G044900 Gorai.002G117200 Gorai.002G129100 Gorai.012G123800 Gorai.008G265300 Gorai.011G000400 Gorai.005G032500 Gorai.001G220500 Gorai.002G108700 Gorai.004G153900 Gorai.011G006300 Gorai.010G043300 Gorai.008G173000 Gorai.012G160300 Gorai.011G171400 Gorai.010G042200 Gorai.007G144800
Gorai.009G055700 Gorai.008G109700 Gorai.010G151400 Gorai.002G079600 Gorai.009G450300 Gorai.009G249700 Gorai.004G203000 Gorai.007G170200 Gorai.002G020200 Gorai.010G151000 Gorai.012G184400 Gorai.002G218600 Gorai.003G138700 Gorai.002G071500 Gorai.002G153700 Gorai.008G070400 Gorai.008G229700 Gorai.013G222100 Gorai.009G331000 Gorai.010G202800 Gorai.010G085300 Gorai.010G192400 Gorai.005G162400 Gorai.007G227400 Gorai.013G063600
Gorai.009G181300 Gorai.007G267200 Gorai.006G172700 Gorai.010G069600 Gorai.001G179400 Gorai.005G214400 Gorai.007G213900 Gorai.010G134400 Gorai.004G163800 Gorai.006G012100 Gorai.005G183800 Gorai.010G131700 Gorai.004G210100 Gorai.008G121100 Gorai.008G298600 Gorai.011G063100 Gorai.001G063400 Gorai.003G142800 Gorai.013G098100 Gorai.006G178600 Gorai.010G144600 Gorai.003G106800 Gorai.011G200500 Gorai.011G187100 Gorai.002G169600
Gorai.004G260300 Gorai.010G028000 Gorai.009G034400 Gorai.013G209300 Gorai.006G274300 Gorai.005G180800 Gorai.008G103300 Gorai.010G083200 Gorai.009G444600 Gorai.009G031100 Gorai.007G294000 Gorai.008G087900 Gorai.009G016300 Gorai.012G152900 Gorai.006G136500 Gorai.004G220300 Gorai.005G114100 Gorai.005G147800 Gorai.008G106000 Gorai.009G275700 Gorai.007G116200 Gorai.007G203900 Gorai.009G303000 Gorai.009G445400 Gorai.011G043800
Gorai.010G006800 Gorai.007G129000 Gorai.007G150600 Gorai.001G057700 Gorai.007G100600 Gorai.003G091100 Gorai.002G034800 Gorai.001G108600 Gorai.004G050100 Gorai.N025400 Gorai.008G231500 Gorai.008G298700 Gorai.002G234900 Gorai.010G113600 Gorai.002G046100 Gorai.007G108300 Gorai.004G239000 Gorai.010G252400 Gorai.009G265300 Gorai.011G046800 Gorai.006G079600 Gorai.012G039700 Gorai.009G013200 Gorai.001G184500 Gorai.004G184200
Gorai.004G248200 Gorai.001G172900 Gorai.002G254300 Gorai.011G080600 Gorai.004G067100 Gorai.001G109800 Gorai.013G177100 Gorai.010G233900 Gorai.010G129000 Gorai.013G030700 Gorai.007G120800 Gorai.009G225600 Gorai.008G006200 Gorai.010G199100 Gorai.009G351400 Gorai.008G107100 Gorai.009G047200 Gorai.009G291700 Gorai.006G187700 Gorai.005G066100 Gorai.001G076000 Gorai.007G225300 Gorai.009G409400 Gorai.009G105400 Gorai.012G003100
Gorai.012G048800 Gorai.001G202600 Gorai.012G145300 Gorai.009G098600 Gorai.013G078900 Gorai.013G070300 Gorai.006G079100 Gorai.001G159200 Gorai.007G297700 Gorai.006G080700 Gorai.006G145000 Gorai.004G028300 Gorai.009G337100 Gorai.007G256200 Gorai.006G221800 Gorai.005G101000 Gorai.003G117300 Gorai.012G172800 Gorai.007G128500 Gorai.009G052100 Gorai.007G131200 Gorai.009G104200 Gorai.009G074900 Gorai.013G008900 Gorai.008G139500
Gorai.004G213600 Gorai.009G107500 Gorai.004G213700 Gorai.009G332100 Gorai.007G050400 Gorai.009G137500 Gorai.004G249400 Gorai.009G195500 Gorai.013G004600 Gorai.011G171300 Gorai.010G104900 Gorai.004G095000 Gorai.012G031000 Gorai.001G272100 Gorai.003G093300 Gorai.001G115000 Gorai.002G036200 Gorai.009G116500 Gorai.009G206900 Gorai.005G129500 Gorai.013G054600 Gorai.009G059100 Gorai.002G159600 Gorai.011G097700 Gorai.009G088200
Gorai.009G344300 Gorai.009G036000 Gorai.012G155400 Gorai.013G203500 Gorai.012G054600 Gorai.001G159000 Gorai.011G060000 Gorai.006G176000 Gorai.010G088100 Gorai.001G179700 Gorai.003G116500 Gorai.009G255100 Gorai.010G161800 Gorai.012G054400 Gorai.006G156900 Gorai.006G260700 Gorai.001G010400 Gorai.011G142700 Gorai.004G133800 Gorai.001G275600 Gorai.008G240100 Gorai.004G221400 Gorai.006G051900 Gorai.009G333300 Gorai.002G236100
Gorai.006G237300 Gorai.009G289200 Gorai.008G232500 Gorai.004G145000 Gorai.009G355300 Gorai.011G101700 Gorai.010G021300 Gorai.001G091200 Gorai.003G175300 Gorai.008G222000 Gorai.003G029500 Gorai.009G007400 Gorai.007G136500 Gorai.009G418700 Gorai.012G064200 Gorai.008G052000 Gorai.009G197000 Gorai.012G149800 Gorai.011G182700 Gorai.011G137700 Gorai.009G222600 Gorai.013G180000 Gorai.002G072000 Gorai.007G112200 Gorai.006G243500
Gorai.002G073600 Gorai.012G113600 Gorai.012G109000 Gorai.010G120800 Gorai.001G031400 Gorai.003G060800 Gorai.013G235600 Gorai.010G216000 Gorai.003G093200 Gorai.007G082900 Gorai.011G082400 Gorai.003G046400 Gorai.003G117500 Gorai.011G253000 Gorai.005G188500 Gorai.006G259700 Gorai.013G182800 Gorai.011G204500 Gorai.012G037000 Gorai.012G148900 Gorai.006G179200 Gorai.010G004700 Gorai.008G021400 Gorai.011G061900 Gorai.013G195000
Gorai.011G049500 Gorai.012G106400 Gorai.002G116100 Gorai.007G271000 Gorai.007G043100 Gorai.007G162300 Gorai.011G058300 Gorai.012G060200 Gorai.009G202400 Gorai.011G046500 Gorai.010G169200 Gorai.001G190900 Gorai.002G147500 Gorai.006G178100 Gorai.009G072900 Gorai.009G029500 Gorai.009G447800 Gorai.005G154500 Gorai.011G219000 Gorai.006G213200 Gorai.013G120500 Gorai.009G078300 Gorai.008G084600 Gorai.005G080300 Gorai.002G025400
Gorai.004G121200 Gorai.011G098800 Gorai.012G048200 Gorai.010G068600 Gorai.007G366400 Gorai.003G033600 Gorai.012G087800 Gorai.011G277400 Gorai.009G378900 Gorai.011G155900 Gorai.010G159400 Gorai.007G046900 Gorai.008G260700 Gorai.012G068200 Gorai.013G063300 Gorai.013G183000 Gorai.009G366900 Gorai.010G137500 Gorai.003G012200 Gorai.007G309600 Gorai.002G196600 Gorai.009G392400 Gorai.005G223000 Gorai.004G196500 Gorai.010G037600
Gorai.002G163000 Gorai.006G112300 Gorai.003G182400 Gorai.005G155400 Gorai.002G076300 Gorai.006G151300 Gorai.006G143600 Gorai.003G093100 Gorai.008G234600 Gorai.004G120100 Gorai.002G252000 Gorai.006G160300 Gorai.013G064900 Gorai.003G119200 Gorai.009G364400 Gorai.012G074200 Gorai.005G099200 Gorai.006G114700 Gorai.008G144300 Gorai.013G201800 Gorai.004G107100 Gorai.012G185200 Gorai.012G019300 Gorai.001G066900 Gorai.013G219000
Gorai.002G154100 Gorai.012G035600 Gorai.009G442200 Gorai.013G133500 Gorai.008G052300 Gorai.009G166900 Gorai.009G129700 Gorai.009G066300 Gorai.007G189700 Gorai.008G070800 Gorai.011G020300 Gorai.010G061100 Gorai.006G030500 Gorai.004G042700 Gorai.007G167000 Gorai.002G134000 Gorai.005G067300 Gorai.004G188000 Gorai.007G372200 Gorai.002G068500 Gorai.009G091700 Gorai.008G297800 Gorai.009G047800 Gorai.012G094000 Gorai.012G038200
Gorai.004G037500 Gorai.013G196100 Gorai.005G240800 Gorai.008G170300 Gorai.009G100900 Gorai.009G315900 Gorai.007G159900 Gorai.002G012200 Gorai.008G006100 Gorai.009G023000 Gorai.001G045200 Gorai.003G034200 Gorai.010G018400 Gorai.001G264300 Gorai.004G004800 Gorai.005G230400 Gorai.011G135100 Gorai.003G156800 Gorai.004G136400 Gorai.006G068600 Gorai.004G102200 Gorai.002G082200 Gorai.002G136400 Gorai.008G064100 Gorai.008G073000
Gorai.009G041900 Gorai.002G216100 Gorai.013G259300 Gorai.001G217000 Gorai.013G124800 Gorai.011G225300 Gorai.013G076600 Gorai.004G157400 Gorai.002G242000 Gorai.010G140400 Gorai.007G215000 Gorai.010G010000 Gorai.004G182700 Gorai.010G117900 Gorai.004G126700 Gorai.007G336500 Gorai.006G196000 Gorai.012G181000 Gorai.009G103200 Gorai.005G052600 Gorai.007G067000 Gorai.005G242700 Gorai.004G211900 Gorai.013G162400 Gorai.009G454000
Gorai.004G086900 Gorai.013G079400 Gorai.001G212600 Gorai.002G056600 Gorai.012G044600 Gorai.005G032800 Gorai.013G036900 Gorai.010G050300 Gorai.008G065000 Gorai.001G041200 Gorai.013G154400 Gorai.008G049700 Gorai.009G039700 Gorai.003G028500 Gorai.003G185600 Gorai.002G068300 Gorai.009G416400 Gorai.002G089500 Gorai.001G138800 Gorai.010G055400 Gorai.001G240400 Gorai.001G183800 Gorai.005G261800 Gorai.001G275800 Gorai.005G198900
Gorai.013G123400 Gorai.007G192200 Gorai.010G248400 Gorai.012G106200 Gorai.001G196800 Gorai.010G156000 Gorai.002G139200 Gorai.006G089000 Gorai.004G278900 Gorai.008G023000 Gorai.006G045900 Gorai.013G201300 Gorai.009G118400 Gorai.002G029600 Gorai.003G161700 Gorai.005G219200 Gorai.009G431000 Gorai.002G237400 Gorai.008G252600 Gorai.008G161000 Gorai.006G262000 Gorai.010G244600 Gorai.008G067600 Gorai.003G114600 Gorai.008G116800
Gorai.006G125000 Gorai.009G350900 Gorai.002G255900 Gorai.004G285700 Gorai.012G071000 Gorai.009G397000 Gorai.012G129900 Gorai.003G111300 Gorai.010G137800 Gorai.003G101600 Gorai.013G258800 Gorai.013G039000 Gorai.011G139300 Gorai.006G039600 Gorai.003G158900 Gorai.012G101200 Gorai.001G161000 Gorai.006G147800 Gorai.007G299400 Gorai.007G348400 Gorai.002G053500 Gorai.007G277200 Gorai.009G346000 Gorai.002G261600 Gorai.001G033800
Gorai.013G247100 Gorai.011G085600 Gorai.007G139000 Gorai.004G280600 Gorai.013G106600 Gorai.008G148100 Gorai.005G028700 Gorai.004G214700 Gorai.009G025900 Gorai.005G257600 Gorai.007G036900 Gorai.007G357500 Gorai.004G078100 Gorai.002G249700 Gorai.006G048100 Gorai.010G252200 Gorai.009G350200 Gorai.006G070300 Gorai.004G216000 Gorai.012G126600 Gorai.009G006400 Gorai.008G101100 Gorai.007G098500 Gorai.003G163800 Gorai.013G251800
Gorai.007G367000 Gorai.004G256100 Gorai.009G174600 Gorai.011G039700 Gorai.009G195000 Gorai.007G358700 Gorai.012G135900 Gorai.012G069600 Gorai.009G033500 Gorai.012G003800 Gorai.004G169000 Gorai.009G324000 Gorai.004G271800 Gorai.004G255200 Gorai.008G115500 Gorai.011G032000 Gorai.006G256100 Gorai.007G373500 Gorai.010G134300 Gorai.012G065800 Gorai.007G286200 Gorai.009G178900 Gorai.004G088900 Gorai.006G059400 Gorai.007G313700
Gorai.011G013000 Gorai.006G200700 Gorai.013G050200 Gorai.001G212000 Gorai.010G050500 Gorai.007G206000 Gorai.004G047700 Gorai.002G142500 Gorai.005G044000 Gorai.010G154800 Gorai.012G029100 Gorai.008G270000 Gorai.009G418300 Gorai.003G109300 Gorai.005G031800 Gorai.004G070000 Gorai.007G273300 Gorai.008G142300 Gorai.001G105500 Gorai.001G155300 Gorai.009G264700 Gorai.008G100800 Gorai.004G225500 Gorai.005G151800 Gorai.008G275600
Gorai.005G034800 Gorai.006G071500 Gorai.005G208700 Gorai.011G124000 Gorai.001G255700 Gorai.001G014800 Gorai.002G158400 Gorai.004G066600 Gorai.008G227100 Gorai.012G141900 Gorai.012G169800 Gorai.002G086400 Gorai.007G231000 Gorai.013G148700 Gorai.007G045800 Gorai.008G208900 Gorai.011G124500 Gorai.004G001800 Gorai.011G023100 Gorai.013G199300 Gorai.007G194500 Gorai.013G142000 Gorai.009G039800 Gorai.013G086900 Gorai.009G375700
Gorai.011G295900 Gorai.010G001000 Gorai.008G108200 Gorai.005G042100 Gorai.008G049400 Gorai.009G301200 Gorai.005G204500 Gorai.006G038400 Gorai.009G104400 Gorai.011G152300 Gorai.006G196800 Gorai.004G109300 Gorai.011G100300 Gorai.011G157600 Gorai.011G262300 Gorai.012G172100 Gorai.001G133300 Gorai.010G097000 Gorai.008G037400 Gorai.010G106800 Gorai.008G219600 Gorai.006G069900 Gorai.013G087700 Gorai.009G452300 Gorai.006G130800
Gorai.007G094100 Gorai.005G035600 Gorai.006G267800 Gorai.001G070900 Gorai.009G409300 Gorai.007G341700 Gorai.008G052600 Gorai.007G299600 Gorai.009G003100 Gorai.009G438300 Gorai.007G147400 Gorai.012G082300 Gorai.012G108600 Gorai.009G288900 Gorai.009G210700 Gorai.007G334200 Gorai.007G263800 Gorai.011G022400 Gorai.004G163200 Gorai.011G045200 Gorai.004G084400 Gorai.008G163000 Gorai.012G044900 Gorai.007G187200 Gorai.008G260000
Gorai.005G199000 Gorai.011G026600 Gorai.009G202200 Gorai.004G213200 Gorai.003G142500 Gorai.006G120400 Gorai.004G190100 Gorai.011G212500 Gorai.008G193400 Gorai.004G083000 Gorai.001G236200 Gorai.010G208300 Gorai.005G049200 Gorai.004G017600 Gorai.003G109500 Gorai.007G097100 Gorai.003G101400 Gorai.010G052200 Gorai.007G117700 Gorai.008G075700 Gorai.006G043200 Gorai.004G127200 Gorai.010G155700 Gorai.010G168200 Gorai.001G149000
Gorai.013G164700 Gorai.006G255000 Gorai.012G009900 Gorai.005G247000 Gorai.005G133700 Gorai.005G162700 Gorai.007G318400 Gorai.007G136700 Gorai.007G261100 Gorai.003G043300 Gorai.006G254500 Gorai.002G010000 Gorai.005G151500 Gorai.004G126000 Gorai.002G000700 Gorai.002G175900 Gorai.003G070400 Gorai.009G372500 Gorai.012G077400 Gorai.005G008300 Gorai.013G090200 Gorai.009G183500 Gorai.011G057600 Gorai.002G106800 Gorai.003G172200
Gorai.007G084700 Gorai.012G062600 Gorai.009G355200 Gorai.010G028500 Gorai.010G205600 Gorai.004G241600 Gorai.013G151900 Gorai.004G073600 Gorai.001G174200 Gorai.012G102400 Gorai.004G107700 Gorai.009G073500 Gorai.007G337300 Gorai.003G059800 Gorai.005G231400 Gorai.009G443000 Gorai.009G395900 Gorai.013G028500 Gorai.009G096500 Gorai.006G235600 Gorai.012G133600 Gorai.004G074900 Gorai.001G231500 Gorai.002G249000 Gorai.012G059900
Gorai.001G234400 Gorai.012G024500 Gorai.013G183900 Gorai.009G145300 Gorai.009G338100 Gorai.004G004500 Gorai.007G153700 Gorai.008G043000 Gorai.003G170200 Gorai.008G228600 Gorai.003G157500 Gorai.006G224500 Gorai.007G073100 Gorai.005G220900 Gorai.009G406400 Gorai.009G403500 Gorai.006G101700 Gorai.006G190400 Gorai.007G120300 Gorai.006G100300 Gorai.002G254600 Gorai.001G150200 Gorai.009G246600 Gorai.009G441600 Gorai.002G156300
Gorai.010G023400 Gorai.001G210800 Gorai.001G230500 Gorai.004G000100 Gorai.009G161600 Gorai.004G209700 Gorai.012G097800 Gorai.009G146400 Gorai.002G221900 Gorai.007G214900 Gorai.N005200 Gorai.010G117000 Gorai.010G045700 Gorai.010G114500 Gorai.012G081900 Gorai.012G070600 Gorai.001G077900 Gorai.009G270400 Gorai.006G153100 Gorai.006G186200 Gorai.013G253900 Gorai.007G310500 Gorai.001G158500 Gorai.005G184600 Gorai.013G017600
Gorai.003G175100 Gorai.007G050200 Gorai.006G003600 Gorai.001G005300 Gorai.011G234000 Gorai.006G176300 Gorai.010G035300 Gorai.012G018000 Gorai.001G131600 Gorai.002G148000 Gorai.004G285400 Gorai.009G207200 Gorai.002G013500 Gorai.007G279600 Gorai.003G069400 Gorai.010G024900 Gorai.007G017600 Gorai.008G085200 Gorai.004G201200 Gorai.005G217900 Gorai.007G141800 Gorai.004G028400 Gorai.011G059500 Gorai.009G141100 Gorai.003G057000
Gorai.001G107200 Gorai.006G100400 Gorai.006G099600 Gorai.008G141400 Gorai.005G252900 Gorai.001G089900 Gorai.004G118700 Gorai.011G089100 Gorai.002G146900 Gorai.001G033600 Gorai.006G148000 Gorai.002G119000 Gorai.006G167300 Gorai.005G241200 Gorai.008G265700 Gorai.011G099100 Gorai.009G327500 Gorai.008G019000 Gorai.009G374400 Gorai.009G419200 Gorai.012G136100 Gorai.010G195700 Gorai.008G291600 Gorai.012G046800 Gorai.007G099200
Gorai.013G122900 Gorai.012G098100 Gorai.012G113800 Gorai.009G330700 Gorai.006G134100 Gorai.007G004500 Gorai.008G173100 Gorai.009G223500 Gorai.007G367900 Gorai.003G045500 Gorai.010G131100 Gorai.005G052900 Gorai.001G167700 Gorai.010G128900 Gorai.005G095400 Gorai.003G046600 Gorai.006G089200 Gorai.005G099100 Gorai.007G205600 Gorai.007G009600 Gorai.007G146400 Gorai.009G332300 Gorai.009G031300 Gorai.010G006400 Gorai.001G091300
Gorai.011G005300 Gorai.002G210500 Gorai.004G110400 Gorai.009G453400 Gorai.011G278200 Gorai.011G061800 Gorai.002G230300 Gorai.008G268000 Gorai.008G164700 Gorai.004G006100 Gorai.011G004900 Gorai.006G167000 Gorai.011G225900 Gorai.007G282300 Gorai.008G236500 Gorai.013G131000 Gorai.001G164700 Gorai.001G093100 Gorai.006G204900 Gorai.002G181100 Gorai.006G021800 Gorai.009G397100 Gorai.001G028100 Gorai.003G037900 Gorai.002G232700
Gorai.010G132400 Gorai.010G255000 Gorai.011G194400 Gorai.013G041000 Gorai.001G072300 Gorai.009G397900 Gorai.003G076900 Gorai.011G190400 Gorai.009G058200 Gorai.008G105200 Gorai.004G165500 Gorai.012G151700 Gorai.005G095000 Gorai.009G002700 Gorai.010G073000 Gorai.009G189300 Gorai.013G182300 Gorai.010G092000 Gorai.009G298600 Gorai.003G093600 Gorai.005G150200 Gorai.012G169200 Gorai.002G259700 Gorai.007G143200 Gorai.004G092500
Gorai.009G226000 Gorai.009G348900 Gorai.010G083900 Gorai.006G005500 Gorai.006G258200 Gorai.001G056100 Gorai.009G134500 Gorai.009G113600 Gorai.011G208600 Gorai.010G218300 Gorai.009G309500 Gorai.013G227400 Gorai.002G189300 Gorai.009G155400 Gorai.011G240900 Gorai.001G210600 Gorai.009G000400 Gorai.003G109400 Gorai.011G072100 Gorai.009G452400 Gorai.006G166200 Gorai.007G374500 Gorai.001G233000 Gorai.013G100500 Gorai.001G168100
Gorai.011G163700 Gorai.003G076300 Gorai.011G206700 Gorai.003G101900 Gorai.004G092400 Gorai.004G077700 Gorai.006G137500 Gorai.011G224000 Gorai.004G001000 Gorai.011G166700 Gorai.003G058500 Gorai.003G073400 Gorai.006G231900 Gorai.010G044400 Gorai.008G105000 Gorai.011G211100 Gorai.001G098700 Gorai.004G139300 Gorai.009G362600 Gorai.004G077600 Gorai.008G076400 Gorai.013G080000 Gorai.001G078400 Gorai.008G169500 Gorai.013G051300
Gorai.010G251700 Gorai.012G061200 Gorai.009G390400 Gorai.001G050600 Gorai.003G058100 Gorai.007G284500 Gorai.004G181900 Gorai.009G113400 Gorai.006G180700 Gorai.005G051000 Gorai.002G045400 Gorai.009G080700 Gorai.005G160600 Gorai.011G127300 Gorai.005G061300 Gorai.008G181000 Gorai.005G177400 Gorai.007G188800 Gorai.009G368800 Gorai.005G007000 Gorai.006G070500 Gorai.004G215900 Gorai.009G439500 Gorai.009G140700 Gorai.010G019600
Gorai.007G096100 Gorai.013G081400 Gorai.008G041100 Gorai.012G128000 Gorai.006G043600 Gorai.006G210500 Gorai.007G182900 Gorai.008G049200 Gorai.002G052500 Gorai.002G073000 Gorai.010G210800 Gorai.012G123400 Gorai.011G280200 Gorai.010G165700 Gorai.009G095000 Gorai.010G104300 Gorai.006G160500 Gorai.011G258100 Gorai.009G013700 Gorai.007G261500 Gorai.011G063600 Gorai.002G114300 Gorai.013G229500 Gorai.011G224400 Gorai.001G225200
Gorai.007G122900 Gorai.011G090000 Gorai.007G090800 Gorai.007G347300 Gorai.004G044200 Gorai.001G183600 Gorai.012G007600 Gorai.006G180400 Gorai.007G272000 Gorai.009G116700 Gorai.007G146100 Gorai.008G084500 Gorai.011G194800 Gorai.006G037800 Gorai.002G018500 Gorai.002G111500 Gorai.005G210600 Gorai.001G168200 Gorai.009G263000 Gorai.013G200200 Gorai.011G181300 Gorai.008G282300 Gorai.007G344100 Gorai.002G192300 Gorai.013G080800
Gorai.007G004800 Gorai.001G130700 Gorai.002G177200 Gorai.013G009900 Gorai.003G070500 Gorai.013G064200 Gorai.013G142200 Gorai.004G136600 Gorai.005G029100 Gorai.007G248100 Gorai.N018000 Gorai.011G028900 Gorai.006G236400 Gorai.004G027400 Gorai.011G164700 Gorai.007G305200 Gorai.009G141500 Gorai.011G129000 Gorai.006G188900 Gorai.006G123800 Gorai.012G016600 Gorai.009G239200 Gorai.009G075700 Gorai.008G009600 Gorai.005G009200
Gorai.001G110400 Gorai.011G170000 Gorai.008G131500 Gorai.005G014300 Gorai.008G186200 Gorai.004G194400 Gorai.004G034800 Gorai.005G184000 Gorai.008G160400 Gorai.007G029600 Gorai.011G015700 Gorai.N022400 Gorai.002G232900 Gorai.009G082300 Gorai.007G248800 Gorai.010G252500 Gorai.013G108800 Gorai.006G163100 Gorai.002G125600 Gorai.011G268300 Gorai.005G048300 Gorai.002G193100 Gorai.009G448000 Gorai.008G095100 Gorai.001G275700
Gorai.009G392300 Gorai.005G248100 Gorai.007G326400 Gorai.003G061200 Gorai.001G014200 Gorai.001G059100 Gorai.006G012800 Gorai.004G127400 Gorai.004G146500 Gorai.006G248300 Gorai.001G017000 Gorai.007G060500 Gorai.001G204900 Gorai.013G098000 Gorai.007G153200 Gorai.007G135000 Gorai.012G075400 Gorai.002G006200 Gorai.012G047900 Gorai.003G088000 Gorai.001G276300 Gorai.008G298400 Gorai.005G150500 Gorai.005G161700 Gorai.005G218900
Gorai.009G305100 Gorai.001G197500 Gorai.003G122900 Gorai.010G020400 Gorai.009G174000 Gorai.008G254700 Gorai.011G170700 Gorai.002G063200 Gorai.002G069800 Gorai.006G184800 Gorai.013G040500 Gorai.009G062400 Gorai.007G107300 Gorai.005G196500 Gorai.009G143100 Gorai.006G103600 Gorai.006G166300 Gorai.008G279200 Gorai.008G007100 Gorai.007G290300 Gorai.011G158700 Gorai.004G201100 Gorai.011G168400 Gorai.011G074200 Gorai.002G266900
Gorai.006G137700 Gorai.001G168000 Gorai.013G121300 Gorai.011G209600 Gorai.001G035600 Gorai.003G166900 Gorai.002G063300 Gorai.006G103500 Gorai.008G124700 Gorai.005G226800 Gorai.011G028100 Gorai.006G183000 Gorai.001G221900 Gorai.012G098600 Gorai.007G011900 Gorai.007G208300 Gorai.002G030200 Gorai.010G024300 Gorai.002G238100 Gorai.006G262600 Gorai.013G182400 Gorai.005G167000 Gorai.012G032500 Gorai.011G288600 Gorai.009G362400
Gorai.008G222600 Gorai.008G223900 Gorai.006G222400 Gorai.004G240700 Gorai.004G247800 Gorai.010G239400 Gorai.006G042300 Gorai.001G164300 Gorai.005G050700 Gorai.007G259900 Gorai.006G243400 Gorai.011G163000 Gorai.010G183400 Gorai.009G001100 Gorai.004G035900 Gorai.001G112400 Gorai.009G286100 Gorai.002G182600 Gorai.004G263400 Gorai.001G273500 Gorai.007G000300 Gorai.009G338900 Gorai.011G050900 Gorai.004G083700 Gorai.006G194600
Gorai.012G109600 Gorai.001G122900 Gorai.008G154600 Gorai.009G155800 Gorai.008G164800 Gorai.006G186500 Gorai.013G125000 Gorai.003G014100 Gorai.008G119200 Gorai.007G308700 Gorai.010G075300 Gorai.002G197800 Gorai.002G134800 Gorai.008G151900 Gorai.006G108500 Gorai.005G083000 Gorai.012G121900 Gorai.003G111400 Gorai.006G167100 Gorai.007G373800 Gorai.001G105400 Gorai.004G024400 Gorai.009G179500 Gorai.004G234500 Gorai.003G092800
Gorai.009G138100 Gorai.008G242600 Gorai.007G032700 Gorai.004G124400 Gorai.009G056600 Gorai.006G182900 Gorai.005G173200 Gorai.005G137800 Gorai.001G071800 Gorai.013G210300 Gorai.008G205900 Gorai.011G022500 Gorai.001G101700 Gorai.003G168800 Gorai.007G015500 Gorai.010G177600 Gorai.011G276500 Gorai.001G255900 Gorai.012G008100 Gorai.004G193300 Gorai.001G155100 Gorai.009G173600 Gorai.009G354000 Gorai.012G036000 Gorai.012G005300
Gorai.006G076000 Gorai.008G032300 Gorai.009G088600 Gorai.006G173600 Gorai.001G068000 Gorai.007G035700 Gorai.003G058700 Gorai.009G335200 Gorai.007G086600 Gorai.009G173000 Gorai.008G247400 Gorai.004G019200 Gorai.003G095600 Gorai.001G178700 Gorai.001G100400 Gorai.002G165200 Gorai.001G197000 Gorai.010G003000 Gorai.013G083300 Gorai.010G100200 Gorai.008G097000 Gorai.010G123400 Gorai.011G002800 Gorai.007G351500 Gorai.002G099000
Gorai.011G082200 Gorai.013G133300 Gorai.005G176700 Gorai.012G127900 Gorai.001G133100 Gorai.012G045800 Gorai.007G302100 Gorai.007G107700 Gorai.009G011100 Gorai.009G256700 Gorai.004G103100 Gorai.012G028500 Gorai.007G251700 Gorai.005G185200 Gorai.001G003900 Gorai.002G036000 Gorai.005G232200 Gorai.009G122900 Gorai.013G142100 Gorai.007G022500 Gorai.010G127200 Gorai.007G107500 Gorai.013G137700 Gorai.008G208300 Gorai.004G064900
Gorai.008G149100 Gorai.006G030700 Gorai.013G185300 Gorai.008G103000 Gorai.007G339200 Gorai.009G092400 Gorai.013G104800 Gorai.009G449900 Gorai.009G003700 Gorai.011G012200 Gorai.011G189500 Gorai.009G315800 Gorai.011G136200 Gorai.004G094500 Gorai.005G255900 Gorai.001G252200 Gorai.009G435800 Gorai.007G111200 Gorai.007G060700 Gorai.008G106100 Gorai.004G052300 Gorai.011G053800 Gorai.002G141300 Gorai.007G335200 Gorai.001G272200
Gorai.010G179600 Gorai.003G052200 Gorai.009G026500 Gorai.009G217100 Gorai.004G100500 Gorai.009G168800 Gorai.011G045500 Gorai.004G249600 Gorai.N016600 Gorai.008G049300 Gorai.004G260100 Gorai.001G048100 Gorai.013G220700 Gorai.008G292800 Gorai.012G166600 Gorai.002G019900 Gorai.009G020500 Gorai.002G121700 Gorai.005G201600 Gorai.010G028800 Gorai.002G190900 Gorai.010G111500 Gorai.012G136900 Gorai.002G077900 Gorai.013G105500
Gorai.007G141500 Gorai.009G221700 Gorai.013G176200 Gorai.012G008000 Gorai.001G006700 Gorai.004G117600 Gorai.007G311000 Gorai.004G177200 Gorai.007G185400 Gorai.013G188200 Gorai.009G088300 Gorai.003G107000 Gorai.010G231600 Gorai.009G448500 Gorai.009G400700 Gorai.008G160900 Gorai.006G080100 Gorai.004G182600 Gorai.004G287800 Gorai.008G067300 Gorai.002G039500 Gorai.013G008400 Gorai.003G057700 Gorai.002G065500 Gorai.006G062600
Gorai.007G151000 Gorai.011G010300 Gorai.011G285600 Gorai.005G027100 Gorai.001G027200 Gorai.005G011600 Gorai.008G149300 Gorai.002G196900 Gorai.012G117000 Gorai.005G237400 Gorai.001G164600 Gorai.012G031500 Gorai.013G210000 Gorai.004G136300 Gorai.009G441100 Gorai.011G185400 Gorai.002G039900 Gorai.012G037400 Gorai.003G181700 Gorai.009G270100 Gorai.006G132800 Gorai.008G034700 Gorai.001G143200 Gorai.001G263400 Gorai.002G250400
Gorai.009G218800 Gorai.008G272700 Gorai.006G234900 Gorai.003G134600 Gorai.012G055300 Gorai.008G156100 Gorai.010G056000 Gorai.008G225900 Gorai.003G034300 Gorai.010G232500 Gorai.012G050100 Gorai.005G063200 Gorai.007G136400 Gorai.009G137700 Gorai.004G262500 Gorai.006G121000 Gorai.002G076500 Gorai.008G036000 Gorai.009G253700 Gorai.004G151100 Gorai.008G075500 Gorai.012G162400 Gorai.003G093500 Gorai.013G265500 Gorai.012G137800
Gorai.007G274100 Gorai.002G063700 Gorai.009G107000 Gorai.004G174000 Gorai.007G166300 Gorai.001G199400 Gorai.002G001300 Gorai.007G288000 Gorai.007G139200 Gorai.005G213400 Gorai.004G081100 Gorai.006G183500 Gorai.006G155500 Gorai.010G051700 Gorai.007G225600 Gorai.005G019000 Gorai.012G184100 Gorai.006G266800 Gorai.011G206400 Gorai.013G121200 Gorai.003G127600 Gorai.005G246000 Gorai.011G285800 Gorai.012G078000 Gorai.005G004900
Gorai.003G143400 Gorai.007G001000 Gorai.003G008000 Gorai.010G240800 Gorai.011G091100 Gorai.009G028600 Gorai.010G088000 Gorai.001G077400 Gorai.008G175700 Gorai.001G220300 Gorai.009G272300 Gorai.004G156800 Gorai.009G166100 Gorai.001G045700 Gorai.008G185600 Gorai.007G352300 Gorai.008G204000 Gorai.005G229700 Gorai.001G020400 Gorai.006G012400 Gorai.010G178800 Gorai.009G423400 Gorai.007G200400 Gorai.003G185200 Gorai.004G232000
Gorai.001G003000 Gorai.004G028500 Gorai.001G180100 Gorai.006G038100
